Pathway: Pyrimidine metabolism - Microbacterium arborescens
KEGG pathway mark00240
Organism: Microbacterium arborescens (Prokaryotes > Bacteria > Actinomycetota > Microbacterium)
Genes are placed on KEGG's reference pathway by orthology. The organism may not use every step.
Class: Metabolism > Nucleotide metabolism

## Pyrimidine deoxyribonucleotide biosynthesis, UDP => dTTP (module M00938, complete in this genome)
Step 1: UDP => dUDP. dUDP + Thioredoxin disulfide + H2O <=> Thioredoxin + UDP (R02018, EC 1.17.4.1). Catalysed by ribonucleoside-diphosphate reductase alpha chain: nrdE (QUC20_09800); ribonucleoside-diphosphate reductase beta chain: nrdF (QUC20_09795).
Step 2: dUDP <=> dUTP. ATP + dUDP <=> ADP + dUTP (R02331, EC 2.7.4.6). Catalysed by nucleoside-diphosphate kinase: ndk (QUC20_08105).
Step 3: dUTP => dUMP. dUTP + H2O <=> dUMP + Diphosphate (R02100, EC 3.6.1.23). Catalysed by dUTP diphosphatase: dut (QUC20_06550).
Step 4: dUMP => dTMP. 5,10-Methylenetetrahydrofolate + dUMP + NADPH + H+ <=> Tetrahydrofolate + dTMP + NADP+ (R06613, EC 2.1.1.148). Catalysed by thymidylate synthase (FAD): thyX (QUC20_04920).
Step 5: dTMP => dTDP. ATP + dTMP <=> ADP + dTDP (R02094, EC 2.7.4.9). Catalysed by dTMP kinase: tmk (QUC20_10910).
Step 6: dTDP <=> dTTP. ATP + dTDP <=> ADP + dTTP (R02093, EC 2.7.4.6). Catalysed by nucleoside-diphosphate kinase: ndk.

## Pyrimidine ribonucleotide biosynthesis, UMP => UDP/UTP,CDP/CTP (module M00052, complete in this genome)
Step 1: UMP <=> UDP. ATP + UMP <=> ADP + UDP (R00158, EC 2.7.4.22). Catalysed by uridylate kinase: pyrH (QUC20_07690).
Step 2: UDP <=> UTP. ATP + UDP <=> ADP + UTP (R00156, EC 2.7.4.6). Catalysed by nucleoside-diphosphate kinase: ndk.
Step 3: UTP => CTP. ATP + UTP + Ammonia <=> ADP + Orthophosphate + CTP (R00571, EC 6.3.4.2). Catalysed by CTP synthase: QUC20_13040. Alternatively: ATP + UTP + L-Glutamine + H2O <=> ADP + Orthophosphate + CTP + L-Glutamate (R00573, EC 6.3.4.2). Catalysed by CTP synthase: QUC20_13040.
Step 4: CTP <=> CDP. ATP + CDP <=> ADP + CTP (R00570, EC 2.7.4.6). Catalysed by nucleoside-diphosphate kinase: ndk.

## Deoxyribonucleotide biosynthesis, ADP/GDP/CDP/UDP => dATP/dGTP/dCTP/dUTP (module M00053, complete in this genome)
Step 1: ADP => dADP. dADP + Thioredoxin disulfide + H2O <=> Thioredoxin + ADP (R02017, EC 1.17.4.1). Catalysed by ribonucleoside-diphosphate reductase alpha chain: nrdE; ribonucleoside-diphosphate reductase beta chain: nrdF.
Step 2: dADP => dATP. ATP + dADP <=> ADP + dATP (R01137, EC 2.7.4.6). Catalysed by nucleoside-diphosphate kinase: ndk.
Step 3: New starting compound: GDP => dGDP. dGDP + Thioredoxin disulfide + H2O <=> GDP + Thioredoxin (R02019, EC 1.17.4.1). Catalysed by ribonucleoside-diphosphate reductase alpha chain: nrdE; ribonucleoside-diphosphate reductase beta chain: nrdF.
Step 4: dGDP => dGTP. ATP + dGDP <=> ADP + dGTP (R01857, EC 2.7.4.6). Catalysed by nucleoside-diphosphate kinase: ndk.
Step 5: New starting compound: CDP => dCDP. dCDP + Thioredoxin disulfide + H2O <=> Thioredoxin + CDP (R02024, EC 1.17.4.1). Catalysed by ribonucleoside-diphosphate reductase alpha chain: nrdE; ribonucleoside-diphosphate reductase beta chain: nrdF.
Step 6: dCDP <=> dCTP. ATP + dCDP <=> ADP + dCTP (R02326, EC 2.7.4.6). Catalysed by nucleoside-diphosphate kinase: ndk.
Step 7: New starting compound: UDP => dUDP. Reaction R02018 (nrdE, nrdF), as in step 1 of module M00938.
Step 8: dUDP <=> dUTP. Reaction R02331 (ndk), as in step 2 of module M00938.

## De novo pyrimidine biosynthesis, glutamine (+ PRPP) => UMP (module M00051, partly present)
Step 1: L-Glutamine => Carbamoyl phosphate. 2 ATP + L-Glutamine + HCO3- + H2O <=> 2 ADP + Orthophosphate + L-Glutamate + Carbamoyl phosphate (R00575, EC 6.3.5.5). Catalysed by carbamoyl-phosphate synthase large subunit: carB (QUC20_08660); carbamoyl-phosphate synthase small subunit: carA (QUC20_08665).
Step 2: Carbamoyl phosphate => N-Carbamoyl-L-aspartate. Carbamoyl phosphate + L-Aspartate <=> Orthophosphate + N-Carbamoyl-L-aspartate (R01397, EC 2.1.3.2). Catalysed by aspartate carbamoyltransferase catalytic subunit: QUC20_08680.
Step 3: N-Carbamoyl-L-aspartate <=> (S)-Dihydroorotate. (S)-Dihydroorotate + H2O <=> N-Carbamoyl-L-aspartate (R01993, EC 3.5.2.3). Catalysed by dihydroorotase: QUC20_08675.
Step 4: (S)-Dihydroorotate <=> Orotate. (S)-Dihydroorotate + Quinone <=> Orotate + Hydroquinone (R01868, EC 1.3.5.2). Catalysed by dihydroorotate dehydrogenase: QUC20_05925.
Step 5: Orotate + 5-Phospho-alpha-D-ribose 1-diphosphate <=> Orotidine 5'-phosphate. Orotidine 5'-phosphate + Diphosphate <=> Orotate + 5-Phospho-alpha-D-ribose 1-diphosphate (R01870, EC 2.4.2.10). Catalysed by orotate phosphoribosyltransferase: pyrE (QUC20_01785).
Step 6: Orotidine 5'-phosphate => UMP. Orotidine 5'-phosphate <=> UMP + CO2 (R00965, EC 4.1.1.23). Catalysed by orotidine-5'-phosphate decarboxylase: pyrF (QUC20_08655).

## Further reactions
  Uracil => UMP. UMP + Diphosphate <=> Uracil + 5-Phospho-alpha-D-ribose 1-diphosphate (R00966, EC 2.4.2.9). Catalysed by uracil phosphoribosyltransferase: upp (QUC20_03600); pyrimidine operon attenuation protein / uracil phosphoribosyltransferase: pyrR (QUC20_08685).
  UMP => Uridine. UMP + H2O <=> Uridine + Orthophosphate (R00963, EC 3.1.3.5). Catalysed by 5'-nucleotidase: QUC20_01800.
  dUMP => dUDP. ATP + dUMP <=> ADP + dUDP (R02098, EC 2.7.4.9). Catalysed by dTMP kinase: tmk.
  dUMP => Deoxyuridine. dUMP + H2O <=> Deoxyuridine + Orthophosphate (R02102, EC 3.1.3.5). Catalysed by 5'-nucleotidase: QUC20_01800.
  Deoxyuridine => dUMP. ATP + Deoxyuridine <=> ADP + dUMP (R02099, EC 2.7.1.21). Catalysed by thymidine kinase: QUC20_10995.
  Deoxyuridine <=> Uracil. Deoxyuridine + Orthophosphate <=> Uracil + 2-Deoxy-D-ribose 1-phosphate (R02484, EC 2.4.2.4). Catalysed by thymidine phosphorylase: QUC20_12325.
  dTMP => Thymidine. dTMP + H2O <=> Thymidine + Orthophosphate (R01569, EC 3.1.3.5). Catalysed by 5'-nucleotidase: QUC20_01800.
  Thymidine => dTMP. ATP + Thymidine <=> ADP + dTMP (R01567, EC 2.7.1.21). Catalysed by thymidine kinase: QUC20_10995.
  Thymidine <=> Thymine + 2-Deoxy-D-ribose 1-phosphate. Thymidine + Orthophosphate <=> Thymine + 2-Deoxy-D-ribose 1-phosphate (R01570, EC 2.4.2.4). Catalysed by thymidine phosphorylase: QUC20_12325.
  dTTP => dTMP. dTTP + H2O <=> dTMP + Diphosphate (R11323, EC 3.6.1.-). Catalysed by nucleoside triphosphate pyrophosphatase: QUC20_12240.
  UTP => UMP. UTP + H2O <=> UMP + Diphosphate (R00662, EC 3.6.1.-). Catalysed by nucleoside triphosphate pyrophosphatase: QUC20_12240.
  UTP => dUTP. UTP + Formate <=> dUTP + CO2 + H2O (R11635, EC 1.1.98.6). Catalysed by ribonucleoside-triphosphate reductase (formate): QUC20_12940.
  CTP => CMP. CTP + H2O <=> CMP + Diphosphate (R00515, EC 3.6.1.-). Catalysed by nucleoside triphosphate pyrophosphatase: QUC20_12240.
  CMP => Cytidine. CMP + H2O <=> Cytidine + Orthophosphate (R00511, EC 3.1.3.5). Catalysed by 5'-nucleotidase: QUC20_01800.
  CMP <=> CDP. ATP + CMP <=> ADP + CDP (R00512, EC 2.7.4.25). Catalysed by CMP/dCMP kinase: cmk (QUC20_12990).
  dCMP => Deoxycytidine. dCMP + H2O <=> Deoxycytidine + Orthophosphate (R01664, EC 3.1.3.5). Catalysed by 5'-nucleotidase: QUC20_01800.
  dCMP <=> dCDP. ATP + dCMP <=> ADP + dCDP (R01665, EC 2.7.4.25). Catalysed by CMP/dCMP kinase: cmk.
  2'-Deoxy-5-hydroxymethylcytidine-5'-diphosphate => 2'-Deoxy-5-hydroxymethylcytidine-5'-triphosphate. 2'-Deoxy-5-hydroxymethylcytidine-5'-diphosphate + ATP <=> 2'-Deoxy-5-hydroxymethylcytidine-5'-triphosphate + ADP (R00139, EC 2.7.4.6). Catalysed by nucleoside-diphosphate kinase: ndk.
  Deoxycytidine => Deoxyuridine. Deoxycytidine + H2O <=> Deoxyuridine + Ammonia (R02485, EC 3.5.4.5). Catalysed by cytidine deaminase: QUC20_12330.
  dCTP => dUTP. dCTP + H2O <=> dUTP + Ammonia (R02325, EC 3.5.4.13). Catalysed by dCTP deaminase: dcd (QUC20_01615).
  Cytidine => Uridine. Cytidine + H2O <=> Uridine + Ammonia (R01878, EC 3.5.4.5). Catalysed by cytidine deaminase: QUC20_12330.
  CTP => dCTP. CTP + Formate <=> dCTP + CO2 + H2O (R11636, EC 1.1.98.6). Catalysed by ribonucleoside-triphosphate reductase (formate): QUC20_12940.

## Modules complete in this genome
  Pyrimidine ribonucleotide biosynthesis, UMP => UDP/UTP,CDP/CTP (M00052)
  Deoxyribonucleotide biosynthesis, ADP/GDP/CDP/UDP => dATP/dGTP/dCTP/dUTP (M00053)
  Pyrimidine deoxyribonucleotide biosynthesis, UDP => dTTP (M00938)
